Organism: Homo sapiens

Components:
1. DYNC1I1 (Cytoplasmic dynein 1 intermediate chain 1, UniProt O14576)
2. DYNC1LI2 (Cytoplasmic dynein 1 light intermediate chain 2, UniProt O43237)
3. DYNLT3 (Dynein light chain Tctex-type 3, UniProt P51808)
4. PCBP4 (Poly(rC)-binding protein 4, UniProt P57723)
5. DYNLL1 (Dynein light chain 1, cytoplasmic, UniProt P63167)
6. DYNLT1 (Dynein light chain Tctex-type 1, UniProt P63172)
7. DYNC1I2 (Cytoplasmic dynein 1 intermediate chain 2, UniProt Q13409)
8. MORC3 (MORC family CW-type zinc finger protein 3, UniProt Q14149)
9. DYNC1H1 (Cytoplasmic dynein 1 heavy chain 1, UniProt Q14204)
10. ZNF710 (Zinc finger protein 710, UniProt Q8N1W2)
11. DYNC2I2 (Cytoplasmic dynein 2 intermediate chain 2, UniProt Q96EX3)
12. DYNLL2 (Dynein light chain 2, cytoplasmic, UniProt Q96FJ2)
13. DYNLRB1 (Dynein light chain roadblock-type 1, UniProt Q9NP97)
14. ZNF608 (Zinc finger protein 608, UniProt Q9ULD9)
15. DYNC1LI1 (Cytoplasmic dynein 1 light intermediate chain 1, UniProt Q9Y6G9)

hu.MAP: huMAP3_09802.1
Evidence: machine learning method evidence used in automatic assertion (ECO:0008004)

Complex: Predicted complex DYNC1H1-DYNC1I1-DYNC1I2-DYNC1LI1 and others
Complex Portal accession: CPX-23151